Pathway: Glutathione metabolism - Halosimplex rubrum
KEGG pathway hrr00480
Organism: Halosimplex rubrum (Prokaryotes > Archaea > Methanobacteriota > Halosimplex)
Projected from a reference pathway through KEGG orthologs, so not all of it need apply to this organism.
Class: Metabolism > Metabolism of other amino acids

Reactions
* L-Glutamate => gamma-L-Glutamyl-L-cysteine. ATP + L-Glutamate + L-Cysteine <=> ADP + Orthophosphate + gamma-L-Glutamyl-L-cysteine (R00894, EC 6.3.2.2). Catalysed by glutamate---cysteine ligase / carboxylate-amine ligase: HZS55_18515.
* NADP+ => NADPH. Isocitrate + NADP+ <=> 2-Oxoglutarate + CO2 + NADPH + H+ (R00267, EC 1.1.1.42). Catalysed by isocitrate dehydrogenase: icd (HZS55_02380).
* NADP+ => NADPH. 6-Phospho-D-gluconate + NADP+ <=> D-Ribulose 5-phosphate + CO2 + NADPH + H+ (R01528, EC 1.1.1.44). Catalysed by 6-phosphogluconate dehydrogenase: gnd (HZS55_06615).
* Putrescine => Spermidine. S-Adenosylmethioninamine + Putrescine <=> 5'-Methylthioadenosine + Spermidine (R01920, EC 2.5.1.16). Catalysed by spermidine synthase: HZS55_06895.
* Bis-gamma-glutamylcystine => gamma-L-Glutamyl-L-cysteine. 2 gamma-L-Glutamyl-L-cysteine + NADP+ <=> Bis-gamma-glutamylcystine + NADPH + H+ (R02742, EC 1.8.1.13). Catalysed by bis-gamma-glutamylcystine reductase: HZS55_11170.
* Cadaverine => Aminopropylcadaverine. S-Adenosylmethioninamine + Cadaverine <=> 5'-Methylthioadenosine + Aminopropylcadaverine (R08359, EC 2.5.1.16). Catalysed by spermidine synthase: HZS55_06895.
